EMBL GEMs Sulfuritalea hydrogenivorans sk43H DSM 22779: Glycerophospholipid metabolism
Organism: Sulfuritalea hydrogenivorans sk43H DSM 22779
164 reactions and 22 genes.
The model file names no subsystems; reactions are grouped by the subsystem or pathway that their identifiers have in BiGG, VMH, KEGG or MetaCyc, so a group may be only a fragment of its pathway.

1. Acyl-(acyl carrier protein):phosphate acyltransferase (C12:0)
   Dodecanoyl-ACP (n-C12:0ACP) + H+ + Phosphate → Acyl carrier protein + Dodecanoly-phosphate (n-C12:0)  (cytosol)
   Genes: WP_052473548.1 or (WP_041099233.1 and WP_052473548.1)

2. Acyl-phosphate:glycerol-3-phosphate acyltransferase (C12:0)
   Dodecanoly-phosphate (n-C12:0) + Glycerol 3-phosphate → 1-dodecanoyl-sn-glycerol 3-phosphate + H+ + Phosphate  (cytosol)
   Genes: WP_041100716.1

3. 1-tetradecanoyl-sn-glycerol 3-phosphate O-acyltransferase (n-C12:0), EC 2.3.1.51
   1-dodecanoyl-sn-glycerol 3-phosphate + Dodecanoyl-ACP (n-C12:0ACP) → Acyl carrier protein + 1,2-didodecanoyl-sn-glycerol 3-phosphate  (cytosol)
   Genes: WP_084207289.1

4. CDP-diacylglycerol synthetase (n-C12:0), EC 2.7.7.41
   CTP + H+ + 1,2-didodecanoyl-sn-glycerol 3-phosphate → CDP-1,2-didodecanoylglycerol + Diphosphate  (cytosol)
   Genes: WP_041102230.1

5. Phosphatidylglycerol synthase (n-C12:0), EC 2.7.8.5
   CDP-1,2-didodecanoylglycerol + Glycerol 3-phosphate → CMP + H+ + Phosphatidylglycerophosphate (didodecanoyl, n-C12:0)  (cytosol)
   Genes: WP_041098353.1

6. Phosphatidylglycerol phosphate phosphatase (n-C14:0), EC 3.1.3.27
   H2O + Phosphatidylglycerophosphate (didodecanoyl, n-C12:0) → Phosphatidylglycerol (didodecanoyl, n-C12:0) + Phosphate  (cytosol)
   Genes: WP_084207486.1

7. Phosphatidylserine syntase (n-C12:0), EC 2.7.8.8
   CDP-1,2-didodecanoylglycerol + L-Serine → CMP + H+ + Phosphatidylserine (didodecanoyl, n-C12:0)  (cytosol)
   Genes: WP_052473640.1

8. Phosphatidylserine decarboxylase (n-C12:0), EC 4.1.1.65
   H+ + Phosphatidylserine (didodecanoyl, n-C12:0) → CO2 + Phosphatidylethanolamine (didodecanoyl, n-C12:0)  (cytosol)
   Genes: WP_041100466.1

9. Phosphatidate phosphatase (n-C12:0)
   H2O + 1,2-didodecanoyl-sn-glycerol 3-phosphate → 1,2-Diacyl-sn-glycerol (didodecanoyl, n-C12:0) + Phosphate  (cytosol)

10. Diacylglycerol kinase (n-C12:0)
   1,2-Diacyl-sn-glycerol (didodecanoyl, n-C12:0) + ATP → ADP + H+ + 1,2-didodecanoyl-sn-glycerol 3-phosphate  (cytosol)
   Genes: WP_041098095.1 or WP_041098345.1

11. Acylphosphatase (C12:0)
   Dodecanoly-phosphate (n-C12:0) + H2O → Dodecanoate (n-C12:0) + 2 H+ + Phosphate  (cytosol)
   Genes: WP_041100622.1

12. 2-acyl-glycerophospho-ethanolamine acyltransferase (n-C12:0)
   2-Acyl-sn-glycero-3-phosphoethanolamine (n-C12:0) + ATP + Dodecanoate (n-C12:0) → AMP + Phosphatidylethanolamine (didodecanoyl, n-C12:0) + Diphosphate  (cytosol)
   Genes: WP_041096444.1

13. 2-acyl-glycerophospho-glycerol acyltransferase (n-C12:0)
   2-Acyl-sn-glycero-3-phosphoglycerol (n-C12:0) + ATP + Dodecanoate (n-C12:0) → AMP + Phosphatidylglycerol (didodecanoyl, n-C12:0) + Diphosphate  (cytosol)
   Genes: WP_041096444.1

14. Acyl-(acyl carrier protein):phosphate acyltransferase (C14:0)
   H+ + Myristoyl-ACP (n-C14:0ACP) + Phosphate → Acyl carrier protein + Tetradecanoyl-phosphate (n-C14:0)  (cytosol)
   Genes: WP_052473548.1 or (WP_041099233.1 and WP_052473548.1)

15. Acyl-phosphate:glycerol-3-phosphate acyltransferase (C14:0)
   Glycerol 3-phosphate + Tetradecanoyl-phosphate (n-C14:0) → 1-tetradecanoyl-sn-glycerol 3-phosphate + H+ + Phosphate  (cytosol)
   Genes: WP_041100716.1

16. 1-tetradecanoyl-sn-glycerol 3-phosphate O-acyltransferase (n-C14:0), EC 2.3.1.51
   1-tetradecanoyl-sn-glycerol 3-phosphate + Myristoyl-ACP (n-C14:0ACP) → Acyl carrier protein + 1,2-ditetradecanoyl-sn-glycerol 3-phosphate  (cytosol)
   Genes: WP_084207289.1

17. CDP-diacylglycerol synthetase (n-C14:0), EC 2.7.7.41
   CTP + H+ + 1,2-ditetradecanoyl-sn-glycerol 3-phosphate → CDP-1,2-ditetradecanoylglycerol + Diphosphate  (cytosol)

18. Phosphatidylglycerol synthase (n-C14:0)
   CDP-1,2-ditetradecanoylglycerol + Glycerol 3-phosphate → CMP + H+ + Phosphatidylglycerophosphate (ditetradecanoyl, n-C14:0)  (cytosol)
   Genes: WP_041098353.1

19. Phosphatidylglycerol phosphate phosphatase (n-C14:0)
   H2O + Phosphatidylglycerophosphate (ditetradecanoyl, n-C14:0) → Phosphatidylglycerol (ditetradecanoyl, n-C14:0) + Phosphate  (cytosol)
   Genes: WP_084207486.1

20. Phosphatidylserine syntase (n-C14:0)
   CDP-1,2-ditetradecanoylglycerol + L-Serine → CMP + H+ + Phosphatidylserine (ditetradecanoyl, n-C14:0)  (cytosol)

21. Phosphatidylserine decarboxylase (n-C14:0)
   H+ + Phosphatidylserine (ditetradecanoyl, n-C14:0) → CO2 + Phosphatidylethanolamine (ditetradecanoyl, n-C14:0)  (cytosol)
   Genes: WP_041100466.1

22. Phosphatidate phosphatase (n-C14:0)
   H2O + 1,2-ditetradecanoyl-sn-glycerol 3-phosphate → 1,2-Diacyl-sn-glycerol (ditetradecanoyl, n-C14:0) + Phosphate  (cytosol)

23. Diacylglycerol kinase (n-C14:0)
   1,2-Diacyl-sn-glycerol (ditetradecanoyl, n-C14:0) + ATP → ADP + H+ + 1,2-ditetradecanoyl-sn-glycerol 3-phosphate  (cytosol)
   Genes: WP_041098095.1 or WP_041098345.1

24. Acylphosphatase (C14:0)
   H2O + Tetradecanoyl-phosphate (n-C14:0) → 2 H+ + Phosphate + Tetradecanoate (n-C14:0)  (cytosol)
   Genes: WP_041100622.1

25. 2-acyl-glycerophospho-ethanolamine acyltransferase (n-C14:0)
   2-Acyl-sn-glycero-3-phosphoethanolamine (n-C14:0) + ATP + Tetradecanoate (n-C14:0) → AMP + Phosphatidylethanolamine (ditetradecanoyl, n-C14:0) + Diphosphate  (cytosol)
   Genes: WP_041096444.1

26. 2-acyl-glycerophospho-glycerol acyltransferase (n-C14:0)
   2-Acyl-sn-glycero-3-phosphoglycerol (n-C14:0) + ATP + Tetradecanoate (n-C14:0) → AMP + Phosphatidylglycerol (ditetradecanoyl, n-C14:0) + Diphosphate  (cytosol)
   Genes: WP_041096444.1

27. Acyl-(acyl carrier protein):phosphate acyltransferase (C14:1)
   H+ + Phosphate + Cis-tetradec-7-enoyl-[acyl-carrier protein] (n-C14:1) → Acyl carrier protein + Tetradecanoyl-phosphate (n-C14:1)  (cytosol)
   Genes: WP_052473548.1 or (WP_041099233.1 and WP_052473548.1)

28. Acyl-phosphate:glycerol-3-phosphate acyltransferase (C14:1)
   Glycerol 3-phosphate + Tetradecanoyl-phosphate (n-C14:1) → 1-tetradec-7-enoyl-sn-glycerol 3-phosphate + H+ + Phosphate  (cytosol)
   Genes: WP_041100716.1

29. 1-tetradec-7-enoyl-sn-glycerol 3-phosphate O-acyltransferase (n-C14:1), EC 2.3.1.51
   1-tetradec-7-enoyl-sn-glycerol 3-phosphate + Cis-tetradec-7-enoyl-[acyl-carrier protein] (n-C14:1) → Acyl carrier protein + 1,2-ditetradec-7-enoyl-sn-glycerol 3-phosphate  (cytosol)
   Genes: WP_084207289.1

30. CDP-diacylglycerol synthetase (n-C14:1), EC 2.7.7.41
   CTP + H+ + 1,2-ditetradec-7-enoyl-sn-glycerol 3-phosphate → CDP-1,2-ditetradec-7-enoylglycerol + Diphosphate  (cytosol)

31. Phosphatidylglycerol synthase (n-C14:1)
   CDP-1,2-ditetradec-7-enoylglycerol + Glycerol 3-phosphate → CMP + H+ + Phosphatidylglycerophosphate (ditetradec-7-enoyl, n-C14:1)  (cytosol)
   Genes: WP_041098353.1

32. Phosphatidylglycerol phosphate phosphatase (n-C14:1)
   H2O + Phosphatidylglycerophosphate (ditetradec-7-enoyl, n-C14:1) → Phosphatidylglycerol (ditetradec-7-enoyl, n-C14:1) + Phosphate  (cytosol)
   Genes: WP_084207486.1

33. Phosphatidylserine syntase (n-C14:1)
   CDP-1,2-ditetradec-7-enoylglycerol + L-Serine → CMP + H+ + Phosphatidylserine (ditetradec-7-enoyl, n-C14:1)  (cytosol)

34. Phosphatidylserine decarboxylase (n-C14:1)
   H+ + Phosphatidylserine (ditetradec-7-enoyl, n-C14:1) → CO2 + Phosphatidylethanolamine (ditetradec-7-enoyl, n-C14:1)  (cytosol)
   Genes: WP_041100466.1

35. Phosphatidate phosphatase (n-C14:1)
   H2O + 1,2-ditetradec-7-enoyl-sn-glycerol 3-phosphate → 1,2-Diacyl-sn-glycerol (ditetradec-7-enoyl, n-C14:1) + Phosphate  (cytosol)

36. Diacylglycerol kinase (n-C14:1)
   1,2-Diacyl-sn-glycerol (ditetradec-7-enoyl, n-C14:1) + ATP → ADP + H+ + 1,2-ditetradec-7-enoyl-sn-glycerol 3-phosphate  (cytosol)
   Genes: WP_041098095.1 or WP_041098345.1

37. Acylphosphatase (C14:1)
   H2O + Tetradecanoyl-phosphate (n-C14:1) → 2 H+ + Phosphate + Tetradecenoate (n-C14:1)  (cytosol)
   Genes: WP_041100622.1

38. 2-acyl-glycerophospho-ethanolamine acyltransferase (n-C14:1)
   2-Acyl-sn-glycero-3-phosphoethanolamine (n-C14:1) + ATP + Tetradecenoate (n-C14:1) → AMP + Phosphatidylethanolamine (ditetradec-7-enoyl, n-C14:1) + Diphosphate  (cytosol)
   Genes: WP_041096444.1

39. 2-acyl-glycerophospho-glycerol acyltransferase (n-C14:1)
   2-Acyl-sn-glycero-3-phosphoglycerol (n-C14:1) + ATP + Tetradecenoate (n-C14:1) → AMP + Phosphatidylglycerol (ditetradec-7-enoyl, n-C14:1) + Diphosphate  (cytosol)
   Genes: WP_041096444.1

40. Acyl-(acyl carrier protein):phosphate acyltransferase (C16:0)
   H+ + Palmitoyl-ACP (n-C16:0ACP) + Phosphate → Acyl carrier protein + Hexadecanoyl-phosphate (n-C16:0)  (cytosol)
   Genes: WP_052473548.1 or (WP_041099233.1 and WP_052473548.1)

41. Acyl-phosphate:glycerol-3-phosphate acyltransferase (C16:0)
   Glycerol 3-phosphate + Hexadecanoyl-phosphate (n-C16:0) → 1-hexadecanoyl-sn-glycerol 3-phosphate + H+ + Phosphate  (cytosol)
   Genes: WP_041100716.1

42. 1-hexadecanoyl-sn-glycerol 3-phosphate O-acyltransferase (n-C16:0), EC 2.3.1.51
   1-hexadecanoyl-sn-glycerol 3-phosphate + Palmitoyl-ACP (n-C16:0ACP) → Acyl carrier protein + 1,2-dihexadecanoyl-sn-glycerol 3-phosphate  (cytosol)
   Genes: WP_041100533.1 or WP_084207289.1

43. CDP-diacylglycerol synthetase (n-C16:0), EC 2.7.7.41
   CTP + H+ + 1,2-dihexadecanoyl-sn-glycerol 3-phosphate → CDP-1,2-dihexadecanoylglycerol + Diphosphate  (cytosol)
   Genes: WP_041102230.1

44. CDPPT160
   CDP-1,2-dihexadecanoylglycerol + Myo-Inositol → CMP + H+ + Phosphatidyl 1D myo inositol  (cytosol)

45. Phosphatidylglycerol synthase (n-C16:0), EC 2.7.8.5
   CDP-1,2-dihexadecanoylglycerol + Glycerol 3-phosphate → CMP + H+ + Phosphatidylglycerophosphate (dihexadecanoyl, n-C16:0)  (cytosol)
   Genes: WP_041098353.1

46. Phosphatidylglycerol phosphate phosphatase (n-C16:0), EC 3.1.3.27
   H2O + Phosphatidylglycerophosphate (dihexadecanoyl, n-C16:0) → Phosphatidylglycerol (dihexadecanoyl, n-C16:0) + Phosphate  (cytosol)
   Genes: WP_084207486.1

47. Phosphatidylserine syntase (n-C16:0), EC 2.7.8.8
   CDP-1,2-dihexadecanoylglycerol + L-Serine → CMP + H+ + Phosphatidylserine (dihexadecanoyl, n-C16:0)  (cytosol)
   Genes: WP_052473640.1

48. Phosphatidylserine decarboxylase (n-C16:0), EC 4.1.1.65
   H+ + Phosphatidylserine (dihexadecanoyl, n-C16:0) → CO2 + Phosphatidylethanolamine (dihexadecanoyl, n-C16:0)  (cytosol)
   Genes: WP_041100466.1

49. Acylphosphatase (C16:0)
   H2O + Hexadecanoyl-phosphate (n-C16:0) → 2 H+ + Hexadecanoate (n-C16:0) + Phosphate  (cytosol)
   Genes: WP_041100622.1

50. 2-acyl-glycerophospho-ethanolamine acyltransferase (n-C16:0), EC 2.3.1.40
   2-Acyl-sn-glycero-3-phosphoethanolamine (n-C16:0) + ATP + Hexadecanoate (n-C16:0) → AMP + Phosphatidylethanolamine (dihexadecanoyl, n-C16:0) + Diphosphate  (cytosol)
   Genes: WP_041096444.1

51. 2-acyl-glycerophospho-glycerol acyltransferase (n-C16:0)
   2-Acyl-sn-glycero-3-phosphoglycerol (n-C16:0) + ATP + Hexadecanoate (n-C16:0) → AMP + Phosphatidylglycerol (dihexadecanoyl, n-C16:0) + Diphosphate  (cytosol)
   Genes: WP_041096444.1

52. Acyl-(acyl carrier protein):phosphate acyltransferase (C16:1)
   H+ + Cis-hexadec-9-enoyl-[acyl-carrier protein] (n-C16:1) + Phosphate → Acyl carrier protein + Hexadecanoyl-phosphate (n-C16:1)  (cytosol)
   Genes: WP_052473548.1 or (WP_041099233.1 and WP_052473548.1)

53. Acyl-phosphate:glycerol-3-phosphate acyltransferase (C16:1)
   Glycerol 3-phosphate + Hexadecanoyl-phosphate (n-C16:1) → 1-hexadec-9-enoyl-sn-glycerol 3-phosphate + H+ + Phosphate  (cytosol)
   Genes: WP_041100716.1

54. 1-hexadec-7-enoyl-sn-glycerol 3-phosphate O-acyltransferase (n-C16:1), EC 2.3.1.51
   1-hexadec-9-enoyl-sn-glycerol 3-phosphate + Cis-hexadec-9-enoyl-[acyl-carrier protein] (n-C16:1) → Acyl carrier protein + 1,2-dihexadec-9-enoyl-sn-glycerol 3-phosphate  (cytosol)
   Genes: WP_084207289.1

55. CDP-diacylglycerol synthetase (n-C16:1), EC 2.7.7.41
   CTP + H+ + 1,2-dihexadec-9-enoyl-sn-glycerol 3-phosphate → CDP-1,2-dihexadec-9-enoylglycerol + Diphosphate  (cytosol)
   Genes: WP_041102230.1

56. Phosphatidylglycerol synthase (n-C16:1), EC 2.7.8.5
   CDP-1,2-dihexadec-9-enoylglycerol + Glycerol 3-phosphate → CMP + H+ + Phosphatidylglycerophosphate (dihexadec-9-enoyl, n-C16:1)  (cytosol)
   Genes: WP_041098353.1

57. Phosphatidylglycerol phosphate phosphatase (n-C16:1), EC 3.1.3.27
   H2O + Phosphatidylglycerophosphate (dihexadec-9-enoyl, n-C16:1) → Phosphatidylglycerol (dihexadec-9-enoyl, n-C16:1) + Phosphate  (cytosol)
   Genes: WP_084207486.1

58. Phosphatidylserine syntase (n-C16:1), EC 2.7.8.8
   CDP-1,2-dihexadec-9-enoylglycerol + L-Serine → CMP + H+ + Phosphatidylserine (dihexadec-9-enoyl, n-C16:1)  (cytosol)
   Genes: WP_052473640.1

59. Phosphatidylserine decarboxylase (n-C16:1), EC 4.1.1.65
   H+ + Phosphatidylserine (dihexadec-9-enoyl, n-C16:1) → CO2 + Phosphatidylethanolamine (dihexadec-9enoyl, n-C16:1)  (cytosol)
   Genes: WP_041100466.1

60. Phosphatidate phosphatase (n-C16:1)
   H2O + 1,2-dihexadec-9-enoyl-sn-glycerol 3-phosphate → 1,2-Diacyl-sn-glycerol (dihexadec-9-enoyl, n-C16:1) + Phosphate  (cytosol)

61. Diacylglycerol kinase (n-C16:1)
   1,2-Diacyl-sn-glycerol (dihexadec-9-enoyl, n-C16:1) + ATP → ADP + H+ + 1,2-dihexadec-9-enoyl-sn-glycerol 3-phosphate  (cytosol)
   Genes: WP_041098095.1 or WP_041098345.1

62. Acylphosphatase (C16:1)
   H2O + Hexadecanoyl-phosphate (n-C16:1) → 2 H+ + Hexadecenoate (n-C16:1) + Phosphate  (cytosol)
   Genes: WP_041100622.1

63. 2-acyl-glycerophospho-ethanolamine acyltransferase (n-C16:1)
   2-Acyl-sn-glycero-3-phosphoethanolamine (n-C16:1) + ATP + Hexadecenoate (n-C16:1) → AMP + Phosphatidylethanolamine (dihexadec-9enoyl, n-C16:1) + Diphosphate  (cytosol)
   Genes: WP_041096444.1

64. 2-acyl-glycerophospho-glycerol acyltransferase (n-C16:1)
   2-Acyl-sn-glycero-3-phosphoglycerol (n-C16:1) + ATP + Hexadecenoate (n-C16:1) → AMP + Phosphatidylglycerol (dihexadec-9-enoyl, n-C16:1) + Diphosphate  (cytosol)
   Genes: WP_041096444.1

65. Acyl-(acyl carrier protein):phosphate acyltransferase (C18:0)
   H+ + Octadecanoyl-ACP (n-C18:0ACP) + Phosphate → Acyl carrier protein + Octadecanoyl-phosphate (n-C18:0)  (cytosol)
   Genes: WP_052473548.1 or (WP_041099233.1 and WP_052473548.1)

66. Acyl-phosphate:glycerol-3-phosphate acyltransferase (C18:0)
   Glycerol 3-phosphate + Octadecanoyl-phosphate (n-C18:0) → 1-octadecanoyl-sn-glycerol 3-phosphate + H+ + Phosphate  (cytosol)
   Genes: WP_041100716.1

67. 1-octadecanoyl-sn-glycerol 3-phosphate O-acyltransferase (n-C18:0), EC 2.3.1.51
   1-octadecanoyl-sn-glycerol 3-phosphate + Octadecanoyl-ACP (n-C18:0ACP) → Acyl carrier protein + 1,2-dioctadecanoyl-sn-glycerol 3-phosphate  (cytosol)
   Genes: WP_084207289.1

68. CDP-diacylglycerol synthetase (n-C18:0), EC 2.7.7.41
   CTP + H+ + 1,2-dioctadecanoyl-sn-glycerol 3-phosphate → CDP-1,2-dioctadecanoylglycerol + Diphosphate  (cytosol)
   Genes: WP_041102230.1

69. Phosphatidylglycerol synthase (n-C18:0), EC 2.7.8.5
   CDP-1,2-dioctadecanoylglycerol + Glycerol 3-phosphate → CMP + H+ + Phosphatidylglycerophosphate (dioctadecanoyl, n-C18:0)  (cytosol)
   Genes: WP_041098353.1

70. Phosphatidylglycerol phosphate phosphatase (n-C18:0), EC 3.1.3.27
   H2O + Phosphatidylglycerophosphate (dioctadecanoyl, n-C18:0) → Phosphatidylglycerol (dioctadecanoyl, n-C18:0) + Phosphate  (cytosol)
   Genes: WP_084207486.1

71. Phosphatidylserine syntase (n-C18:0), EC 2.7.8.8
   CDP-1,2-dioctadecanoylglycerol + L-Serine → CMP + H+ + Phosphatidylserine (dioctadecanoyl, n-C18:0)  (cytosol)
   Genes: WP_052473640.1

72. Phosphatidylserine decarboxylase (n-C18:0), EC 4.1.1.65
   H+ + Phosphatidylserine (dioctadecanoyl, n-C18:0) → CO2 + Phosphatidylethanolamine (dioctadecanoyl, n-C18:0)  (cytosol)
   Genes: WP_041100466.1

73. Phosphatidate phosphatase (n-C18:0)
   H2O + 1,2-dioctadecanoyl-sn-glycerol 3-phosphate → 1,2-Diacyl-sn-glycerol (dioctadecanoyl, n-C18:0) + Phosphate  (cytosol)

74. Diacylglycerol kinase (n-C18:0)
   1,2-Diacyl-sn-glycerol (dioctadecanoyl, n-C18:0) + ATP → ADP + H+ + 1,2-dioctadecanoyl-sn-glycerol 3-phosphate  (cytosol)
   Genes: WP_041098095.1 or WP_041098345.1

75. Acylphosphatase (C18:0)
   H2O + Octadecanoyl-phosphate (n-C18:0) → 2 H+ + Octadecanoate (n-C18:0) + Phosphate  (cytosol)
   Genes: WP_041100622.1

76. 2-acyl-glycerophospho-ethanolamine acyltransferase (n-C18:0), EC 2.3.1.40
   2-Acyl-sn-glycero-3-phosphoethanolamine (n-C18:0) + ATP + Octadecanoate (n-C18:0) → AMP + Phosphatidylethanolamine (dioctadecanoyl, n-C18:0) + Diphosphate  (cytosol)
   Genes: WP_041096444.1

77. 2-acyl-glycerophospho-glycerol acyltransferase (n-C18:0)
   2-Acyl-sn-glycero-3-phosphoglycerol (n-C18:0) + ATP + Octadecanoate (n-C18:0) → AMP + Phosphatidylglycerol (dioctadecanoyl, n-C18:0) + Diphosphate  (cytosol)
   Genes: WP_041096444.1

78. Acyl-(acyl carrier protein):phosphate acyltransferase (C18:1)
   H+ + Cis-octadec-11-enoyl-[acyl-carrier protein] (n-C18:1) + Phosphate → Acyl carrier protein + Octadecanoyl-phosphate (n-C18:1)  (cytosol)
   Genes: WP_052473548.1 or (WP_041099233.1 and WP_052473548.1)

79. Acyl-phosphate:glycerol-3-phosphate acyltransferase (C18:1)
   Glycerol 3-phosphate + Octadecanoyl-phosphate (n-C18:1) → 1-octadec-11-enoyl-sn-glycerol 3-phosphate + H+ + Phosphate  (cytosol)
   Genes: WP_041100716.1

80. 1-octadec-7-enoyl-sn-glycerol 3-phosphate O-acyltransferase (n-C18:1), EC 2.3.1.51
   1-octadec-11-enoyl-sn-glycerol 3-phosphate + Cis-octadec-11-enoyl-[acyl-carrier protein] (n-C18:1) → Acyl carrier protein + 1,2-dioctadec-11-enoyl-sn-glycerol 3-phosphate  (cytosol)
   Genes: WP_084207289.1

81. CDP-diacylglycerol synthetase (n-C18:1), EC 2.7.7.41
   CTP + H+ + 1,2-dioctadec-11-enoyl-sn-glycerol 3-phosphate → CDP-1,2-dioctadec-11-enoylglycerol + Diphosphate  (cytosol)
   Genes: WP_041102230.1

82. Phosphatidylglycerol synthase (n-C18:1), EC 2.7.8.5
   CDP-1,2-dioctadec-11-enoylglycerol + Glycerol 3-phosphate → CMP + H+ + Phosphatidylglycerophosphate (dioctadec-11-enoyl, n-C18:1)  (cytosol)
   Genes: WP_041098353.1

83. Phosphatidylglycerol phosphate phosphatase (n-C18:1), EC 3.1.3.27
   H2O + Phosphatidylglycerophosphate (dioctadec-11-enoyl, n-C18:1) → Phosphatidylglycerol (dioctadec-11-enoyl, n-C18:1) + Phosphate  (cytosol)
   Genes: WP_084207486.1

84. Phosphatidylserine syntase (n-C18:1), EC 2.7.8.8
   CDP-1,2-dioctadec-11-enoylglycerol + L-Serine → CMP + H+ + Phosphatidylserine (dioctadec-11-enoyl, n-C18:1)  (cytosol)
   Genes: WP_052473640.1

85. Phosphatidylserine decarboxylase (n-C18:1), EC 4.1.1.65
   H+ + Phosphatidylserine (dioctadec-11-enoyl, n-C18:1) → CO2 + Phosphatidylethanolamine (dioctadec-11-enoyl, n-C18:1)  (cytosol)
   Genes: WP_041100466.1

86. Phosphatidate phosphatase (n-C18:1)
   H2O + 1,2-dioctadec-11-enoyl-sn-glycerol 3-phosphate → 1,2-Diacyl-sn-glycerol (dioctadec-11-enoyl, n-C18:1) + Phosphate  (cytosol)

87. Diacylglycerol kinase (n-C18:1)
   1,2-Diacyl-sn-glycerol (dioctadec-11-enoyl, n-C18:1) + ATP → ADP + H+ + 1,2-dioctadec-11-enoyl-sn-glycerol 3-phosphate  (cytosol)
   Genes: WP_041098095.1 or WP_041098345.1

88. Acylphosphatase (C18:1)
   H2O + Octadecanoyl-phosphate (n-C18:1) → 2 H+ + Octadecenoate (n-C18:1) + Phosphate  (cytosol)
   Genes: WP_041100622.1

89. 2-acyl-glycerophospho-ethanolamine acyltransferase (n-C18:1)
   2-Acyl-sn-glycero-3-phosphoethanolamine (n-C18:1) + ATP + Octadecenoate (n-C18:1) → AMP + Phosphatidylethanolamine (dioctadec-11-enoyl, n-C18:1) + Diphosphate  (cytosol)
   Genes: WP_041096444.1

90. 2-acyl-glycerophospho-glycerol acyltransferase (n-C18:1)
   2-Acyl-sn-glycero-3-phosphoglycerol (n-C18:1) + ATP + Octadecenoate (n-C18:1) → AMP + Phosphatidylglycerol (dioctadec-11-enoyl, n-C18:1) + Diphosphate  (cytosol)
   Genes: WP_041096444.1

91. Diacylglycerol kinase (n-C16:0), EC 2.7.1.107
   1,2-Diacyl-sn-glycerol (dihexadecanoyl, n-C16:0) + ATP → ADP + H+ + 1,2-dihexadecanoyl-sn-glycerol 3-phosphate  (cytosol)
   Genes: WP_041098095.1 or WP_041098345.1

92. Glycerophosphodiester phosphodiesterase (Glycerophosphocholine), EC 3.1.4.46
   Sn-Glycero-3-phosphocholine + H2O → Choline + Glycerol 3-phosphate + H+  (cytosol)
   Genes: WP_041097263.1

93. Glycerol-3-phosphate acyltransferase (C12:0), EC 2.3.1.15
   Dodecanoyl-ACP (n-C12:0ACP) + Glycerol 3-phosphate → 1-dodecanoyl-sn-glycerol 3-phosphate + Acyl carrier protein  (cytosol)
   Genes: WP_041096579.1

94. Glycerol-3-phosphate acyltransferase (C16:0), EC 2.3.1.15
   Glycerol 3-phosphate + Palmitoyl-ACP (n-C16:0ACP) → 1-hexadecanoyl-sn-glycerol 3-phosphate + Acyl carrier protein  (cytosol)
   Genes: WP_041096579.1

95. Glycerol-3-phosphate acyltransferase (C16:1), EC 2.3.1.15
   Glycerol 3-phosphate + Cis-hexadec-9-enoyl-[acyl-carrier protein] (n-C16:1) → 1-hexadec-9-enoyl-sn-glycerol 3-phosphate + Acyl carrier protein  (cytosol)
   Genes: WP_041096579.1

96. Glycerol-3-phosphate acyltransferase (C18:0), EC 2.3.1.15
   Glycerol 3-phosphate + Octadecanoyl-ACP (n-C18:0ACP) → 1-octadecanoyl-sn-glycerol 3-phosphate + Acyl carrier protein  (cytosol)
   Genes: WP_041096579.1

97. Glycerol-3-phosphate acyltransferase (C18:1), EC 2.3.1.15
   Glycerol 3-phosphate + Cis-octadec-11-enoyl-[acyl-carrier protein] (n-C18:1) → 1-octadec-11-enoyl-sn-glycerol 3-phosphate + Acyl carrier protein  (cytosol)
   Genes: WP_041096579.1

98. Glycerol-3-phosphate dehydrogenase (NAD), EC 1.1.1.94
   Glycerol 3-phosphate + NAD+ ⇌ Dihydroxyacetone phosphate + H+ + NADH  (cytosol)
   Genes: WP_041097146.1 or WP_041101149.1

99. Glycerol-3-phosphate dehydrogenase (NADP), EC 1.1.1.94
   Dihydroxyacetone phosphate + H+ + NADPH → Glycerol 3-phosphate + NADP+  (cytosol)
   Genes: WP_041097146.1

100. Glycerophosphodiester phosphodiesterase (Glycerophosphoserine), EC 3.1.4.46
   Glycerophosphoserine + H2O → Glycerol 3-phosphate + H+ + L-Serine  (cytosol)
   Genes: WP_041097263.1

101. Glycerophosphodiester phosphodiesterase (Glycerophosphoglycerol), EC 3.1.4.46
   Glycerophosphoglycerol + H2O → Glycerol + Glycerol 3-phosphate + H+  (cytosol)
   Genes: WP_041097263.1

102. Glycerophosphodiester phosphodiesterase (Glycerophosphoinositol), EC 3.1.4.44
   Sn-Glycero-3-phospho-1-inositol + H2O → Glycerol 3-phosphate + H+ + Myo-Inositol  (cytosol)
   Genes: WP_041097263.1

103. Lysophospholipase L2 (2-acylglycerophosphoethanolamine, n-C16:0), EC 3.1.1.5
   2-Acyl-sn-glycero-3-phosphoethanolamine (n-C16:0) + H2O → Sn-Glycero-3-phosphoethanolamine + H+ + Hexadecanoate (n-C16:0)  (cytosol)
   Genes: WP_052473389.1

104. Glycerophosphodiester phosphodiesterase (Glycerophosphoethanolamine), EC 3.1.4.46
   Sn-Glycero-3-phosphoethanolamine + H2O → Ethanolamine + Glycerol 3-phosphate + H+  (cytosol)
   Genes: WP_041097263.1

105. Lysophospholipase L2 (2-acylglycerophosphoethanolamine, n-C18:0), EC 3.1.1.5
   2-Acyl-sn-glycero-3-phosphoethanolamine (n-C18:0) + H2O → Sn-Glycero-3-phosphoethanolamine + H+ + Octadecanoate (n-C18:0)  (cytosol)
   Genes: WP_052473389.1

106. Phosphatidylglycerol phosphate phosphatase (periplasm, n-C14:0), EC 3.1.3.27
   H2O + Phosphatidylglycerophosphate (didodecanoyl, n-C12:0) → Phosphatidylglycerol (didodecanoyl, n-C12:0) + Phosphate  (periplasm)
   Genes: WP_084207486.1

107. Phospholipase A1 (phosphatidylglycerol, n-C12:0) (periplasm)
   H2O + Phosphatidylglycerol (didodecanoyl, n-C12:0) → 2-Acyl-sn-glycero-3-phosphoglycerol (n-C12:0) + Dodecanoate (n-C12:0) + H+  (periplasm)

108. Phospholipase A2 (phosphatidylglycerol, n-C12:0) (periplasm)
   H2O + Phosphatidylglycerol (didodecanoyl, n-C12:0) → 1-Acyl-sn-glycero-3-phosphoglycerol (n-C12:0) + Dodecanoate (n-C12:0) + H+  (periplasm)

109. Lysophospholipase L1 (2-acylglycerophosphoglycerol, n-C12:0) (periplasm)
   1-Acyl-sn-glycero-3-phosphoglycerol (n-C12:0) + H2O → Dodecanoate (n-C12:0) + Glycerophosphoglycerol + H+  (periplasm)
   Genes: WP_084207381.1 or WP_084207475.1

110. Phosphatidylglycerol phosphate phosphatase (periplasm, n-C14:0)
   H2O + Phosphatidylglycerophosphate (ditetradecanoyl, n-C14:0) → Phosphatidylglycerol (ditetradecanoyl, n-C14:0) + Phosphate  (periplasm)
   Genes: WP_084207486.1

111. Phospholipase A1 (phosphatidylglycerol, n-C14:0) (periplasm)
   H2O + Phosphatidylglycerol (ditetradecanoyl, n-C14:0) → 2-Acyl-sn-glycero-3-phosphoglycerol (n-C14:0) + H+ + Tetradecanoate (n-C14:0)  (periplasm)

112. Phospholipase A2 (phosphatidylglycerol, n-C14:0) (periplasm)
   H2O + Phosphatidylglycerol (ditetradecanoyl, n-C14:0) → 1-Acyl-sn-glycero-3-phosphoglycerol (n-C14:0) + H+ + Tetradecanoate (n-C14:0)  (periplasm)

113. Lysophospholipase L1 (2-acylglycerophosphoglycerol, n-C14:0) (periplasm)
   1-Acyl-sn-glycero-3-phosphoglycerol (n-C14:0) + H2O → Glycerophosphoglycerol + H+ + Tetradecanoate (n-C14:0)  (periplasm)
   Genes: WP_084207381.1 or WP_084207475.1

114. Phosphatidylglycerol phosphate phosphatase (periplasm, n-C14:1)
   H2O + Phosphatidylglycerophosphate (ditetradec-7-enoyl, n-C14:1) → Phosphatidylglycerol (ditetradec-7-enoyl, n-C14:1) + Phosphate  (periplasm)
   Genes: WP_084207486.1

115. Cardiolipin synthase (periplasmic, n-C14:1)
   2 Phosphatidylglycerol (ditetradec-7-enoyl, n-C14:1) ⇌ Cardiolipin (tetratetradec-7-enoyl, n-C14:1) + Glycerol  (periplasm)
   Genes: WP_052472979.1

116. Cardiolipin hydrolase (periplasm, n-C14:1)
   Cardiolipin (tetratetradec-7-enoyl, n-C14:1) + H2O → H+ + 1,2-ditetradec-7-enoyl-sn-glycerol 3-phosphate + Phosphatidylglycerol (ditetradec-7-enoyl, n-C14:1)  (periplasm)

117. Phospholipase A2 (phosphatidate, n-C14:1) (periplasm), EC 3.1.1.4
   H2O + 1,2-ditetradec-7-enoyl-sn-glycerol 3-phosphate → 1-tetradec-7-enoyl-sn-glycerol 3-phosphate + H+ + Tetradecenoate (n-C14:1)  (periplasm)

118. Lysophospholipase L1 (2-acylglycerophosphotidate, n-C14:1) (periplasm), EC 3.1.1.5
   1-tetradec-7-enoyl-sn-glycerol 3-phosphate + H2O → Glycerol 3-phosphate + H+ + Tetradecenoate (n-C14:1)  (periplasm)
   Genes: WP_084207381.1 or WP_084207475.1

119. Phospholipase A1 (phosphatidylglycerol, n-C14:1) (periplasm)
   H2O + Phosphatidylglycerol (ditetradec-7-enoyl, n-C14:1) → 2-Acyl-sn-glycero-3-phosphoglycerol (n-C14:1) + H+ + Tetradecenoate (n-C14:1)  (periplasm)

120. Cardiolipin synthase (periplasmic, n-C16:1)
   2 Phosphatidylglycerol (dihexadec-9-enoyl, n-C16:1) ⇌ Cardiolipin (tetrahexadec-9-enoyl, n-C16:1) + Glycerol  (periplasm)
   Genes: WP_052472979.1

121. Cardiolipin hydrolase (periplasm, n-C16:1)
   Cardiolipin (tetrahexadec-9-enoyl, n-C16:1) + H2O → H+ + 1,2-dihexadec-9-enoyl-sn-glycerol 3-phosphate + Phosphatidylglycerol (dihexadec-9-enoyl, n-C16:1)  (periplasm)

122. Phospholipase A2 (phosphatidate, n-C16:1) (periplasm)
   H2O + 1,2-dihexadec-9-enoyl-sn-glycerol 3-phosphate → 1-hexadec-9-enoyl-sn-glycerol 3-phosphate + H+ + Hexadecenoate (n-C16:1)  (periplasm)

123. Lysophospholipase L1 (2-acylglycerophosphotidate, n-C16:1) (periplasm)
   1-hexadec-9-enoyl-sn-glycerol 3-phosphate + H2O → Glycerol 3-phosphate + H+ + Hexadecenoate (n-C16:1)  (periplasm)
   Genes: WP_084207381.1 or WP_084207475.1

124. Phospholipase A1 (phosphatidylglycerol, n-C16:1) (periplasm)
   H2O + Phosphatidylglycerol (dihexadec-9-enoyl, n-C16:1) → 2-Acyl-sn-glycero-3-phosphoglycerol (n-C16:1) + H+ + Hexadecenoate (n-C16:1)  (periplasm)

125. Phosphatidylglycerol phosphate phosphatase (periplasm, n-C16:0), EC 3.1.3.27
   H2O + Phosphatidylglycerophosphate (dihexadecanoyl, n-C16:0) → Phosphatidylglycerol (dihexadecanoyl, n-C16:0) + Phosphate  (periplasm)
   Genes: WP_084207486.1

126. Phospholipase A1 (phosphatidylglycerol, n-C16:0) (periplasm)
   H2O + Phosphatidylglycerol (dihexadecanoyl, n-C16:0) → 2-Acyl-sn-glycero-3-phosphoglycerol (n-C16:0) + H+ + Hexadecanoate (n-C16:0)  (periplasm)

127. Phospholipase A2 (phosphatidylglycerol, n-C16:0) (periplasm)
   H2O + Phosphatidylglycerol (dihexadecanoyl, n-C16:0) → 1-Acyl-sn-glycero-3-phosphoglycerol (n-C16:0) + H+ + Hexadecanoate (n-C16:0)  (periplasm)

128. Lysophospholipase L1 (2-acylglycerophosphoglycerol, n-C16:0) (periplasm)
   1-Acyl-sn-glycero-3-phosphoglycerol (n-C16:0) + H2O → Glycerophosphoglycerol + H+ + Hexadecanoate (n-C16:0)  (periplasm)
   Genes: WP_084207381.1 or WP_084207475.1

129. Phosphatidylglycerol phosphate phosphatase (periplasm, n-C16:1), EC 3.1.3.27
   H2O + Phosphatidylglycerophosphate (dihexadec-9-enoyl, n-C16:1) → Phosphatidylglycerol (dihexadec-9-enoyl, n-C16:1) + Phosphate  (periplasm)
   Genes: WP_084207486.1

130. Phosphatidylglycerol phosphate phosphatase (periplasm, n-C18:0), EC 3.1.3.27
   H2O + Phosphatidylglycerophosphate (dioctadecanoyl, n-C18:0) → Phosphatidylglycerol (dioctadecanoyl, n-C18:0) + Phosphate  (periplasm)
   Genes: WP_084207486.1

131. Phospholipase A1 (phosphatidylglycerol, n-C18:0) (periplasm)
   H2O + Phosphatidylglycerol (dioctadecanoyl, n-C18:0) → 2-Acyl-sn-glycero-3-phosphoglycerol (n-C18:0) + H+ + Octadecanoate (n-C18:0)  (periplasm)

132. Phospholipase A2 (phosphatidylglycerol, n-C18:0) (periplasm)
   H2O + Phosphatidylglycerol (dioctadecanoyl, n-C18:0) → 1-Acyl-sn-glycero-3-phosphoglycerol (n-C18:0) + H+ + Octadecanoate (n-C18:0)  (periplasm)

133. Lysophospholipase L1 (2-acylglycerophosphoglycerol, n-C18:0) (periplasm)
   1-Acyl-sn-glycero-3-phosphoglycerol (n-C18:0) + H2O → Glycerophosphoglycerol + H+ + Octadecanoate (n-C18:0)  (periplasm)
   Genes: WP_084207381.1 or WP_084207475.1

134. Phosphatidylglycerol phosphate phosphatase (periplasm, n-C18:1), EC 3.1.3.27
   H2O + Phosphatidylglycerophosphate (dioctadec-11-enoyl, n-C18:1) → Phosphatidylglycerol (dioctadec-11-enoyl, n-C18:1) + Phosphate  (periplasm)
   Genes: WP_084207486.1

135. Phospholipase A1 (phosphatidylglycerol, n-C18:1) (periplasm)
   H2O + Phosphatidylglycerol (dioctadec-11-enoyl, n-C18:1) → 2-Acyl-sn-glycero-3-phosphoglycerol (n-C18:1) + H+ + Octadecenoate (n-C18:1)  (periplasm)

136. Phospholipase A2 (phosphatidylglycerol, n-C18:1) (periplasm)
   H2O + Phosphatidylglycerol (dioctadec-11-enoyl, n-C18:1) → 1-Acyl-sn-glycero-3-phosphoglycerol (n-C18:1) + H+ + Octadecenoate (n-C18:1)  (periplasm)

137. Lysophospholipase L1 (2-acylglycerophosphoglycerol, n-C18:1) (periplasm)
   1-Acyl-sn-glycero-3-phosphoglycerol (n-C18:1) + H2O → Glycerophosphoglycerol + H+ + Octadecenoate (n-C18:1)  (periplasm)
   Genes: WP_084207381.1 or WP_084207475.1

138. Phospholipase A1 (phosphatidylethanolamine, n-C12:0) (periplasm)
   H2O + Phosphatidylethanolamine (didodecanoyl, n-C12:0) → 2-Acyl-sn-glycero-3-phosphoethanolamine (n-C12:0) + Dodecanoate (n-C12:0) + H+  (periplasm)

139. Phospholipase A1 (phosphatidylethanolamine, n-C14:0) (periplasm)
   H2O + Phosphatidylethanolamine (ditetradecanoyl, n-C14:0) → 2-Acyl-sn-glycero-3-phosphoethanolamine (n-C14:0) + H+ + Tetradecanoate (n-C14:0)  (periplasm)

140. Phospholipase A1 (phosphatidylethanolamine, n-C14:1) (periplasm)
   H2O + Phosphatidylethanolamine (ditetradec-7-enoyl, n-C14:1) → 2-Acyl-sn-glycero-3-phosphoethanolamine (n-C14:1) + H+ + Tetradecenoate (n-C14:1)  (periplasm)

141. Phospholipase A1 (phosphatidylethanolamine, n-C16:0) (periplasm), EC 3.1.1.32
   H2O + Phosphatidylethanolamine (dihexadecanoyl, n-C16:0) → 2-Acyl-sn-glycero-3-phosphoethanolamine (n-C16:0) + H+ + Hexadecanoate (n-C16:0)  (periplasm)

142. Phospholipase A1 (phosphatidylethanolamine, n-C16:1) (periplasm)
   H2O + Phosphatidylethanolamine (dihexadec-9enoyl, n-C16:1) → 2-Acyl-sn-glycero-3-phosphoethanolamine (n-C16:1) + H+ + Hexadecenoate (n-C16:1)  (periplasm)

143. Phospholipase A1 (phosphatidylethanolamine, n-C18:0) (periplasm), EC 3.1.1.32
   H2O + Phosphatidylethanolamine (dioctadecanoyl, n-C18:0) → 2-Acyl-sn-glycero-3-phosphoethanolamine (n-C18:0) + H+ + Octadecanoate (n-C18:0)  (periplasm)

144. Phospholipase A1 (phosphatidylethanolamine, n-C18:1) (periplasm)
   H2O + Phosphatidylethanolamine (dioctadec-11-enoyl, n-C18:1) → 2-Acyl-sn-glycero-3-phosphoethanolamine (n-C18:1) + H+ + Octadecenoate (n-C18:1)  (periplasm)

145. Phospholipase A2 (phosphatidate, n-C12:0) (periplasm), EC 3.1.1.4
   H2O + 1,2-didodecanoyl-sn-glycerol 3-phosphate → 1-dodecanoyl-sn-glycerol 3-phosphate + Dodecanoate (n-C12:0) + H+  (periplasm)

146. Lysophospholipase L1 (2-acylglycerophosphotidate, n-C12:0) (periplasm), EC 3.1.1.5
   1-dodecanoyl-sn-glycerol 3-phosphate + H2O → Dodecanoate (n-C12:0) + Glycerol 3-phosphate + H+  (periplasm)
   Genes: WP_084207381.1 or WP_084207475.1

147. Phospholipase A2 (phosphatidate, n-C14:0) (periplasm), EC 3.1.1.4
   H2O + 1,2-ditetradecanoyl-sn-glycerol 3-phosphate → 1-tetradecanoyl-sn-glycerol 3-phosphate + H+ + Tetradecanoate (n-C14:0)  (periplasm)

148. Lysophospholipase L1 (2-acylglycerophosphotidate, n-C14:0) (periplasm), EC 3.1.1.5
   1-tetradecanoyl-sn-glycerol 3-phosphate + H2O → Glycerol 3-phosphate + H+ + Tetradecanoate (n-C14:0)  (periplasm)
   Genes: WP_084207381.1 or WP_084207475.1

149. Phospholipase A2 (phosphatidate, n-C16:0) (periplasm), EC 3.1.1.4
   H2O + 1,2-dihexadecanoyl-sn-glycerol 3-phosphate → 1-hexadecanoyl-sn-glycerol 3-phosphate + H+ + Hexadecanoate (n-C16:0)  (periplasm)

150. Lysophospholipase L1 (2-acylglycerophosphotidate, n-C16:0) (periplasm), EC 3.1.1.5
   1-hexadecanoyl-sn-glycerol 3-phosphate + H2O → Glycerol 3-phosphate + H+ + Hexadecanoate (n-C16:0)  (periplasm)
   Genes: WP_084207381.1 or WP_084207475.1

151. Phospholipase A2 (phosphatidate, n-C18:0) (periplasm), EC 3.1.1.4
   H2O + 1,2-dioctadecanoyl-sn-glycerol 3-phosphate → 1-octadecanoyl-sn-glycerol 3-phosphate + H+ + Octadecanoate (n-C18:0)  (periplasm)

152. Lysophospholipase L1 (2-acylglycerophosphotidate, n-C18:0) (periplasm), EC 3.1.1.5
   1-octadecanoyl-sn-glycerol 3-phosphate + H2O → Glycerol 3-phosphate + H+ + Octadecanoate (n-C18:0)  (periplasm)
   Genes: WP_084207381.1 or WP_084207475.1

153. Phospholipase A2 (phosphatidate, n-C18:1) (periplasm)
   H2O + 1,2-dioctadec-11-enoyl-sn-glycerol 3-phosphate → 1-octadec-11-enoyl-sn-glycerol 3-phosphate + H+ + Octadecenoate (n-C18:1)  (periplasm)

154. Lysophospholipase L1 (2-acylglycerophosphotidate, n-C18:1) (periplasm)
   1-octadec-11-enoyl-sn-glycerol 3-phosphate + H2O → Glycerol 3-phosphate + H+ + Octadecenoate (n-C18:1)  (periplasm)
   Genes: WP_084207381.1 or WP_084207475.1

155. Phospholipase A2 (phosphatidylethanolamine, n-C12:0) (periplasm)
   H2O + Phosphatidylethanolamine (didodecanoyl, n-C12:0) → 1-Acyl-sn-glycero-3-phosphoethanolamine (n-C12:0) + Dodecanoate (n-C12:0) + H+  (periplasm)

156. Lysophospholipase L1 (2-acylglycerophosphoethanolamine, n-C12:0) (periplasm)
   1-Acyl-sn-glycero-3-phosphoethanolamine (n-C12:0) + H2O → Dodecanoate (n-C12:0) + Sn-Glycero-3-phosphoethanolamine + H+  (periplasm)
   Genes: WP_084207381.1 or WP_084207475.1

157. Phospholipase A2 (phosphatidylethanolamine, n-C14:0) (periplasm)
   H2O + Phosphatidylethanolamine (ditetradecanoyl, n-C14:0) → 1-Acyl-sn-glycero-3-phosphoethanolamine (n-C14:0) + H+ + Tetradecanoate (n-C14:0)  (periplasm)

158. Lysophospholipase L1 (2-acylglycerophosphoethanolamine, n-C14:0) (periplasm)
   1-Acyl-sn-glycero-3-phosphoethanolamine (n-C14:0) + H2O → Sn-Glycero-3-phosphoethanolamine + H+ + Tetradecanoate (n-C14:0)  (periplasm)
   Genes: WP_084207381.1 or WP_084207475.1

159. Phospholipase A2 (phosphatidylethanolamine, n-C14:1) (periplasm)
   H2O + Phosphatidylethanolamine (ditetradec-7-enoyl, n-C14:1) → 1-Acyl-sn-glycero-3-phosphoethanolamine (n-C14:1) + H+ + Tetradecenoate (n-C14:1)  (periplasm)

160. Lysophospholipase L1 (2-acylglycerophosphoethanolamine, n-C14:1) (periplasm)
   1-Acyl-sn-glycero-3-phosphoethanolamine (n-C14:1) + H2O → Sn-Glycero-3-phosphoethanolamine + H+ + Tetradecenoate (n-C14:1)  (periplasm)
   Genes: WP_084207381.1 or WP_084207475.1

161. Phospholipase A2 (phosphatidylethanolamine, n-C16:1) (periplasm)
   H2O + Phosphatidylethanolamine (dihexadec-9enoyl, n-C16:1) → 1-Acyl-sn-glycero-3-phosphoethanolamine (n-C16:1) + H+ + Hexadecenoate (n-C16:1)  (periplasm)

162. Lysophospholipase L1 (2-acylglycerophosphoethanolamine, n-C16:1) (periplasm)
   1-Acyl-sn-glycero-3-phosphoethanolamine (n-C16:1) + H2O → Sn-Glycero-3-phosphoethanolamine + H+ + Hexadecenoate (n-C16:1)  (periplasm)
   Genes: WP_084207381.1 or WP_084207475.1

163. Phospholipase A2 (phosphatidylethanolamine, n-C18:1) (periplasm)
   H2O + Phosphatidylethanolamine (dioctadec-11-enoyl, n-C18:1) → 1-Acyl-sn-glycero-3-phosphoethanolamine (n-C18:1) + H+ + Octadecenoate (n-C18:1)  (periplasm)

164. Lysophospholipase L1 (2-acylglycerophosphoethanolamine, n-C18:1) (periplasm)
   1-Acyl-sn-glycero-3-phosphoethanolamine (n-C18:1) + H2O → Sn-Glycero-3-phosphoethanolamine + H+ + Octadecenoate (n-C18:1)  (periplasm)
   Genes: WP_084207381.1 or WP_084207475.1